A KEGG organism pathway
Organism: Apis dorsata (giant honeybee) (Eukaryotes > Animals > Insects > Hymenoptera)
Genes are placed on KEGG's reference pathway by orthology. The organism may not use every step.
Only part of this genome's gene assignments is listed here.

[Reactions]
- Succinate + Quinone => Fumarate + Hydroquinone. Quinone + Succinate <=> Hydroquinone + Fumarate (R02164, EC 1.3.5.1). Catalysed by succinate dehydrogenase (ubiquinone) flavoprotein subunit: 102675810, SdhA (102681493); succinate dehydrogenase (ubiquinone) iron-sulfur subunit: 102677101, SdhB (102680805); succinate dehydrogenase (ubiquinone) cytochrome b560 subunit: 102678979; succinate dehydrogenase (ubiquinone) membrane anchor subunit: SdhD (102671237).
- Ubiquinone + NADH + H+ => Ubiquinol + NAD+. Ubiquinone + NADH + H+ + 4 H+ <=> Ubiquinol + NAD+ + 4 H+ (R11945, EC 7.1.1.2). Catalysed by NADH dehydrogenase (ubiquinone) Fe-S protein 1: ND-75 (102673193); NADH dehydrogenase (ubiquinone) Fe-S protein 2: ND-49 (102680683); NADH dehydrogenase (ubiquinone) Fe-S protein 3: ND-30 (102674716); NADH dehydrogenase (ubiquinone) Fe-S protein 7: 102672107; NADH dehydrogenase (ubiquinone) Fe-S protein 8: ND-23 (102681695); NADH dehydrogenase (ubiquinone) flavoprotein 1: ND-51 (102677379); NADH dehydrogenase (ubiquinone) flavoprotein 2: ND-24 (102679135).
- Ubiquinone + Succinate <=> Ubiquinol + Fumarate (R13223, EC 1.3.5.1). Catalysed by succinate dehydrogenase (ubiquinone) flavoprotein subunit: 102675810, SdhA; succinate dehydrogenase (ubiquinone) iron-sulfur subunit: 102677101, SdhB.

[Other genes on the map]
- RFeSP (102670632): cytochrome b-c1 complex subunit Rieske, mitochondrial isoform X1 [K00411; EC 7.1.1.8]
- Cyt-c1 (102676698): cytochrome c1, heme protein, mitochondrial isoform X1 [K00413]
- UQCR-C2 (102680932): ubiquinol-cytochrome c reductase core subunit 2 [K00415]
- UQCR-11 (102674296): ubiquinol-cytochrome c reductase subunit 6 [K00416]
- 102673895: ubiquinol-cytochrome c reductase subunit 7 [K00417]
- UQCR-Q (102678717): ubiquinol-cytochrome c reductase subunit 8 [K00418]
- ox (102676701): ubiquinol-cytochrome c reductase subunit 9 [K00419]
- ATPsynB (102671001): F-type H+-transporting ATPase subunit b [K02127]
- ATPsynC (102679178): F-type H+-transporting ATPase subunit c [K02128]
- ATPsynE (102675180): F-type H+-transporting ATPase subunit e [K02129]
- ATPsynF (102681197): F-type H+-transporting ATPase subunit f [K02130]
- ATPsynCF6 (102670814): F-type H+-transporting ATPase subunit 6 [K02131]
- blw (102680166): F-type H+-transporting ATPase subunit alpha [K02132]
- ATPsynbeta (102676564): F-type H+-transporting ATPase subunit beta [K02133; EC 7.1.2.2]
- ATPsyndelta (102672088): F-type H+-transporting ATPase subunit delta [K02134]
- 102672752: F-type H+-transporting ATPase subunit epsilon [K02135]
- ATPsyngamma (102676269): F-type H+-transporting ATPase subunit gamma [K02136]
- ATPsynO (102680188): F-type H+-transporting ATPase subunit O [K02137]
- 102671935: F-type H+-transporting ATPase subunit d [K02138]
- 102673344: F-type H+-transporting ATPase subunit g [K02140]
- VhaSFD (102677867): V-type H+-transporting ATPase subunit H [K02144]
- 102673131: V-type H+-transporting ATPase subunit A [K02145; EC 7.1.2.2]
- VhaAC39-1 (102672547): V-type H+-transporting ATPase subunit d [K02146]
- Vha55 (102679975): V-type H+-transporting ATPase subunit B [K02147]
- Vha44 (102675218): V-type H+-transporting ATPase subunit C [K02148]
- Vha36-1 (102676189): V-type H+-transporting ATPase subunit D [K02149]
- Vha26 (102680021): V-type H+-transporting ATPase subunit E [K02150]
- Vha14-1 (102680677): V-type H+-transporting ATPase subunit F [K02151]
- Vha13 (102677967): V-type H+-transporting ATPase subunit G [K02152]
- 102681408: V-type H+-transporting ATPase subunit e [K02153]
- Vha100-2 (102678078): V-type proton ATPase 116 kDa subunit a-like isoform X1 [K02154]
- Vha16 (102679198): V-type H+-transporting ATPase 16kDa proteolipid subunit [K02155]
- Cox10 (102678353): heme o synthase [K02257; EC 2.5.1.141]
- Cox11 (102677415): cytochrome c oxidase assembly protein subunit 11 [K02258]
- 102676379: heme a synthase [K02259; EC 1.17.99.9]
- Cox17 (102679265): cytochrome c oxidase assembly protein subunit 17 [K02260]
- 102671004: cytochrome c oxidase subunit 4 [K02263]
- COX5A (102671061): cytochrome c oxidase subunit 5a [K02264]
- 102678683: cytochrome c oxidase subunit 5b [K02265]
- 102675278: cytochrome c oxidase subunit 6a [K02266]
- Cox6c (102679591): cytochrome c oxidase subunit 6c [K02268]
- COX7C (102676580): cytochrome c oxidase subunit 7c [K02272]
- 102672084: V-type H+-transporting ATPase 21kDa proteolipid subunit [K03661]
- 102681424: V-type H+-transporting ATPase S1 subunit [K03662]
- ND-18 (102677811): NADH dehydrogenase (ubiquinone) Fe-S protein 4 [K03937]
- ND-15 (102672861): NADH dehydrogenase (ubiquinone) Fe-S protein 5 [K03938]
- ND-13A (102680126): NADH dehydrogenase (ubiquinone) Fe-S protein 6 [K03939]
- ND-B8 (102677899): NADH dehydrogenase (ubiquinone) 1 alpha subcomplex subunit 2 [K03946]
- ND-MLRQ (102681819): NADH dehydrogenase (ubiquinone) 1 alpha subcomplex subunit 4 [K03948]
- ND-13B (102677447): NADH dehydrogenase (ubiquinone) 1 alpha subcomplex subunit 5 [K03949]
- ND-B14 (102681508): NADH dehydrogenase (ubiquinone) 1 alpha subcomplex subunit 6 [K03950]
- 102678506: NADH dehydrogenase (ubiquinone) 1 alpha subcomplex subunit 7 [K03951]
- ND-19 (102677666): NADH dehydrogenase (ubiquinone) 1 alpha subcomplex subunit 8 [K03952]
- ND-39 (102677936): NADH dehydrogenase (ubiquinone) 1 alpha subcomplex subunit 9 [K03953]
- ND-42 (102681967): NADH dehydrogenase (ubiquinone) 1 alpha subcomplex subunit 10 [K03954]
- ND-ACP (102670770): NADH dehydrogenase (ubiquinone) 1 alpha/beta subcomplex 1, acyl-carrier protein [K03955]
- 102671918: NADH dehydrogenase (ubiquinone) 1 beta subcomplex subunit 1 [K03957]
- Ndufb2 (102671348): NADH dehydrogenase (ubiquinone) 1 beta subcomplex subunit 2 [K03958]
- ND-B12 (102671759): NADH dehydrogenase (ubiquinone) 1 beta subcomplex subunit 3 [K03959]
- ND-B15 (102675427): NADH dehydrogenase (ubiquinone) 1 beta subcomplex subunit 4 [K03960]
- ND-SGDH (102681033): NADH dehydrogenase (ubiquinone) 1 beta subcomplex subunit 5 [K03961]
- ND-B17 (102675769): NADH dehydrogenase (ubiquinone) 1 beta subcomplex subunit 6 [K03962]
- ND-B18 (102678229): NADH dehydrogenase (ubiquinone) 1 beta subcomplex subunit 7 [K03963]
- ND-ASHI (102673001): NADH dehydrogenase (ubiquinone) 1 beta subcomplex subunit 8 [K03964]
- ND-B22 (102678132): NADH dehydrogenase (ubiquinone) 1 beta subcomplex subunit 9 [K03965]
- ND-PDSW (102677988): NADH dehydrogenase (ubiquinone) 1 beta subcomplex subunit 10 [K03966]
- ND-B14.5B (102672399): NADH dehydrogenase (ubiquinone) 1 subunit C2 [K03968]
- CytC (102676772): cytochrome c [K08738]
- NP15.6 (102676272): NADH dehydrogenase (ubiquinone) 1 beta subcomplex subunit 11 [K11351]
- ND-B17.2 (102675273): NADH dehydrogenase (ubiquinone) 1 alpha subcomplex subunit 12 [K11352]
- ND-B16.6 (102675989): NADH dehydrogenase (ubiquinone) 1 alpha subcomplex subunit 13 [K11353]
- Nurf-38 (102672333): nucleosome-remodeling factor 38 kDa subunit [K11726; EC 3.6.1.1]

The pathway described above: Oxidative phosphorylation - Apis dorsata (giant honeybee)
KEGG pathway adr00190
Class: Metabolism > Energy metabolism

[Modules complete in this genome]
- NADH dehydrogenase (ubiquinone) Fe-S protein/flavoprotein complex, mitochondria (M00143)
- Succinate dehydrogenase (ubiquinone) (M00148)
- V-type ATPase, eukaryotes (M00160)
